# Mast3
Organism: Mus musculus (translated from human by orthology)
Modification: phosphorylation
Evidence: text mining, prediction, high-throughput screens or automatic expansion of pathway diagrams; not curated as such by hand; the effect may be indirect

Proteins and sites reported downstream:
Arpp19: Ser46 [REACH, Sparser; PMID 21904525, 28167675, 30449657, 33842550]; Ser104 [REACH; PMID 33842550]